A KEGG organism pathway
Organism: Bacillus mycoides WSBC 10204 (Prokaryotes > Bacteria > Bacilli > Bacillus)
Genes are placed on KEGG's reference pathway by orthology. The organism may not use every step.

[Reactions]
  L-Selenocysteine => L-Alanine + Hydrogen selenide. L-Selenocysteine + Reduced acceptor <=> Hydrogen selenide + L-Alanine + Acceptor (R03599, EC 4.4.1.16). Catalysed by cysteine desulfurase / selenocysteine lyase: iscS2 (bwei_4790).
  L-Seryl-tRNA(Sec) + Selenophosphoric acid => L-Selenocysteinyl-tRNA(Sec). L-Seryl-tRNA(Sec) + Selenophosphoric acid <=> L-Selenocysteinyl-tRNA(Sec) + Orthophosphate (R08219, EC 2.9.1.1). Catalysed by L-seryl-tRNA(Ser) seleniumtransferase: sleA (bwei_0035).
  Selenate => Adenylyl selenate. ATP + Selenate <=> Diphosphate + Adenylyl selenate (R04929, EC 2.7.7.4). Catalysed by sulfate adenylyltransferase: sat (bwei_3575).
  L-Selenocysteine => L-Selenocystathionine. O-Phosphorylhomoserine + L-Selenocysteine <=> L-Selenocystathionine + Orthophosphate (R04944, EC 2.5.1.48). Catalysed by cystathionine gamma-synthase: metB (bwei_0680).
  L-Selenocystathionine => Selenohomocysteine. L-Selenocystathionine + H2O <=> Selenohomocysteine + Ammonia + Pyruvate (R04941, EC 4.4.1.13). Catalysed by cysteine-S-conjugate beta-lyase: metC (bwei_0679); cysteine-S-conjugate beta-lyase: patB (bwei_4861).
  Selenohomocysteine => L-Selenomethionine. Selenohomocysteine + 5-Methyltetrahydropteroyltri-L-glutamate <=> L-Selenomethionine + Tetrahydropteroyltri-L-glutamate (R09365, EC 2.1.1.13, 2.1.1.14). Catalysed by 5-methyltetrahydrofolate--homocysteine methyltransferase: metH (bwei_0682); 5-methyltetrahydropteroyltriglutamate--homocysteine methyltransferase: metE (bwei_0949); methionine synthase / methylenetetrahydrofolate reductase (NADH): metF (bwei_0681).
  L-Selenomethionine => Methaneselenol. L-Selenomethionine + H2O <=> Methaneselenol + Ammonia + 2-Oxobutanoate (R04770, EC 4.4.1.11). Catalysed by methionine-gamma-lyase: megL (bwei_0238).
  L-Selenomethionine => Selenomethionyl-tRNA(Met). ATP + L-Selenomethionine + tRNA(Met) <=> AMP + Diphosphate + Selenomethionyl-tRNA(Met) (R04773, EC 6.1.1.10). Catalysed by methionyl-tRNA synthetase: metG (bwei_4730), metG2 (bwei_5665).
  L-Selenocysteine => L-Selenocystathionine. O-Succinyl-L-homoserine + L-Selenocysteine <=> L-Selenocystathionine + Succinate (R04946, EC 2.5.1.48). Catalysed by cystathionine gamma-synthase: metB.
  Selenite => Hydrogen selenide. Hydrogen selenide + 3 NADP+ + 3 H2O <=> Selenite + 3 NADPH + 5 H+ (R03596, EC 1.8.1.9). Catalysed by thioredoxin reductase (NADPH): trxB2 (bwei_4638).
  Methylselenic acid => Methaneselenol. 2 NADPH + 2 H+ + Methylselenic acid <=> 2 NADP+ + 2 H2O + Methaneselenol (R09372, EC 1.8.1.9). Catalysed by thioredoxin reductase (NADPH): trxB2.

This pathway is Selenocompound metabolism - Bacillus mycoides WSBC 10204.
KEGG pathway bww00450
Class: Metabolism > Metabolism of other amino acids
